Organism: Trifolium pratense
Source: MapMan bin assignment (PLAZA 5.0)

Genes assigned to this bin (1):
- TPR.G27486

MapMan bin: Vesicle trafficking > ER export trafficking > Coat protein II (COPII) coatomer machinery > coat protein recruiting > guanyl-nucleotide exchange factor (Sec12)
Identifier: 22.1.1.2.2
Parent bin: Vesicle trafficking > ER export trafficking > Coat protein II (COPII) coatomer machinery > coat protein recruiting
